One subsystem of EMBL GEMs Chloroflexus aurantiacus J 10 fl, a genome-scale metabolic model of Chloroflexus aurantiacus J 10 fl: 3 reactions and 1 gene.
The model file names no subsystems; reactions are grouped by the subsystem or pathway that their identifiers have in BiGG, VMH, KEGG or MetaCyc, so a group may be only a fragment of its pathway.

- ATP + 2 H+ + 2-Dehydro-D-gluconate -> ADP + 6-Phospho-2-dehydro-D-gluconate in the cytosol. Dehydrogluconokinase (EC 2.7.1.13), no gene assigned.
- NADPH + 6-Phospho-2-dehydro-D-gluconate <-> 6-Phospho-D-gluconate + 2 H+ + NADP+ in the cytosol. Phosphogluconate 2 dehydrogenase (EC 1.1.1.43), encoded by YP_001634450.1.
- FAD [cytosol] + D-Gluconate [periplasm] <-> FADH2 [cytosol] + 2-Dehydro-D-gluconate [periplasm]. GADktpp (EC 1.1.99.3), no gene assigned.

Subsystem: Glycolysis